Organism: Coffea canephora
Source: MapMan bin assignment (PLAZA 5.0)

Genes assigned to this bin (1):
- Cc09_g01560

MapMan bin: Nutrient uptake > sulfur assimilation > sulfate assimilation > (phospho)adenosine phosphosulfate reductase (APR)
Identifier: 25.2.1.3
Parent bin: Nutrient uptake > sulfur assimilation > sulfate assimilation
